Gut microbiome atlas model msp_0932: Glycine, serine and threonine metabolism
Organism: unclassified Oscillospiraceae (metagenomic species pangenome msp_0932)
21 reactions.
The model file names no subsystems; reactions are grouped by the subsystem or pathway that their identifiers have in BiGG, VMH, KEGG or MetaCyc, so a group may be only a fragment of its pathway.

1. ATP:L-aspartate 4-phosphotransferase, EC 2.7.2.4
   ATP + L-Aspartate + H+ ⇌ ADP + 4-Phospho-L-aspartate  (cytosol)

2. L-Aspartate-4-semialdehyde:NADP+ oxidoreductase (phosphorylating), EC 1.2.1.11
   NADP + Phosphate + L-Aspartate4-semialdehyde ⇌ NADPH + 4-Phospho-L-aspartate  (cytosol)

3. Sarcosine:oxygen oxidoreductase (demethylating), EC 1.5.3.1
   H2O + O2 + Sarcosine → H2O2 + Glycine + Formaldehyde  (cytosol)

4. Glycine:2-oxoglutarate aminotransferase, EC 2.6.1.4
   2-Oxoglutarate + Glycine ⇌ L-Glutamate + Glyoxalate  (cytosol)

5. 3-Phosphoserine:2-oxoglutarate aminotransferase, EC 2.6.1.52
   2-Oxoglutarate + phosphoserine ⇌ L-Glutamate + 3-Phosphonooxypyruvate  (cytosol)

6. L-2,4-diaminobutyrate:2-oxoglutarate 4-aminotransferase, EC 2.6.1.76
   L-Glutamate + L-Aspartate4-semialdehyde ⇌ 2-Oxoglutarate + L-2,4-Diaminobutyrate  (cytosol)

7. L-2,4-diaminobutanoate carboxy-lyase, EC 4.1.1.86
   H+ + L-2,4-Diaminobutyrate → CO2 + 1,3-Propanediamine  (cytosol)

8. 3-Phospho-D-glycerate:NAD+ 2-oxidoreductase, EC 1.1.1.95
   NADH + H+ + 3-Phosphonooxypyruvate → NAD + 3-Phosphoglycerate  (cytosol)

9. L-Threonine acetaldehyde-lyase, EC 4.1.2.5
   Glycine + Acetaldehyde → L-Threonine  (cytosol)

10. 5,10-Methylenetetrahydrofolate:glycine hydroxymethyltransferase, EC 2.1.2.1
   H2O + Glycine + 5-10-Methylenetetrahydrofolate ⇌ L-Serine + Tetrahydrofolate  (cytosol)

11. L-serine ammonia-lyase, EC 4.2.1.13, 4.3.1.15, 4.3.1.17, 4.3.1.19
   L-Serine → NH3 + Pyruvate  (cytosol)

12. L-Serine hydro-lyase (adding homocysteine), EC 4.2.1.22
   L-Serine + H2S → H2O + L-Cysteine  (cytosol)

13. L-Cystathionine Lysteine-lyase (deaminating), EC 4.4.1.1
   H2O + Cystathionine ⇌ NH3 + L-Cysteine + 2-Oxobutyrate  (cytosol)

14. S-aminomethyldihydrolipoylprotein:(6S)-tetrahydrofolate, EC 2.1.2.10
   Tetrahydrofolate + S-Aminomethyldihydrolipoylprotein ⇌ NH3 + 5-10-Methylenetetrahydrofolate + Dihydrolipolprotein  (cytosol)

15. dihydrolipoylprotein:NAD+ oxidoreductase, EC 1.8.1.4
   NAD + Dihydrolipolprotein ⇌ NADH + H+ + Lipoylprotein  (cytosol)

16. glycine:lipoylprotein oxidoreductase (decarboxylating and, EC 1.4.4.2
   Glycine + H+ + Lipoylprotein → CO2 + S-Aminomethyldihydrolipoylprotein  (cytosol)

17. D-Glycerate:NADP+ 2-oxidoreductase, EC 1.1.1.26, 1.1.1.29, 1.1.1.81
   NADH + H+ + Hydroxypyruvate → NAD + Glycerate  (cytosol)

18. D-Glycerate:NADP+ 2-oxidoreductase, EC 1.1.1.79, 1.1.1.81
   NADPH + H+ + Hydroxypyruvate → NADP + Glycerate  (cytosol)

19. ATP:L-homoserine O-phosphotransferase, EC 2.7.1.39
   ATP + L-Homoserine → ADP + O-Phospho-L-homoserine  (cytosol)

20. O-Phospho-L-homoserine phospho-lyase (adding water), EC 4.2.3.1, 4.2.99.2
   H2O + O-Phospho-L-homoserine → Phosphate + H+ + L-Threonine  (cytosol)

21. L-Allothreonine acetaldehyde-lyase, EC 4.1.2.5
   L-Allothreonine → Glycine + Acetaldehyde  (cytosol)